Coenzyme A biosynthesis in Hallella bergensis DSM 17361

Class: Cofactor biosynthesis. Proteins placed by automatic annotation (unreviewed entries).

Sub-pathway: CoA from (R)-pantothenate
Step 1 of 5: pantothenate kinase (EC 2.7.1.33). Genes: coaX (HMPREF0645_1537, D1PX52)
  (R)-pantothenate + ATP = (R)-4'-phosphopantothenate + ADP + H(+) [RHEA:16373]
Step 3 of 5: phosphopantothenoylcysteine decarboxylase (EC 4.1.1.36); phosphopantothenate--cysteine ligase (CTP) (EC 6.3.2.5). Genes: coaBC (HMPREF0645_1536, D1PX51)
  N-[(R)-4-phosphopantothenoyl]-L-cysteine + H(+) = (R)-4'-phosphopantetheine + CO2 [RHEA:16793]
  (R)-4'-phosphopantothenate + L-cysteine + CTP = N-[(R)-4-phosphopantothenoyl]-L-cysteine + CMP + diphosphate + H(+) [RHEA:19397]
Step 4 of 5: pantetheine-phosphate adenylyltransferase (EC 2.7.7.3). Genes: coaD (HMPREF0645_0250, D1PTG5)
  (R)-4'-phosphopantetheine + ATP + H(+) = 3'-dephospho-CoA + diphosphate [RHEA:19801]
Step 5 of 5: dephospho-CoA kinase (EC 2.7.1.24). Genes: coaE (HMPREF0645_1648, D1PXG3)
  3'-dephospho-CoA + ATP = ADP + CoA + H(+) [RHEA:18245]
